Protein translocation > mitochondrion > inner mitochondrion membrane TIM translocation system
Lonicera japonica, MapMan bin assignment (PLAZA 5.0)

Identifier: 23.2.3
Parent bin: Protein translocation > mitochondrion
Child terms with annotated genes: Protein translocation > mitochondrion > inner mitochondrion membrane TIM translocation system > component Tim44 (1); Protein translocation > mitochondrion > inner mitochondrion membrane TIM translocation system > component Tim17 (3); Protein translocation > mitochondrion > inner mitochondrion membrane TIM translocation system > component Tim23 (2); Protein translocation > mitochondrion > inner mitochondrion membrane TIM translocation system > component Tim21 (1); Protein translocation > mitochondrion > inner mitochondrion membrane TIM translocation system > phosphatase component Tim50 (2); Protein translocation > mitochondrion > inner mitochondrion membrane TIM translocation system > component B14-7 (1)

Protein translocation > mitochondrion > inner mitochondrion membrane TIM translocation system > component Tim44 (1):
- Lj2A1151T32

Protein translocation > mitochondrion > inner mitochondrion membrane TIM translocation system > component Tim17 (3):
- Lj7A666T75
- Lj7P697T54
- Lj4C387T1

Protein translocation > mitochondrion > inner mitochondrion membrane TIM translocation system > component Tim23 (2):
Lj5C40T23, Lj7A488T36

Protein translocation > mitochondrion > inner mitochondrion membrane TIM translocation system > component Tim21 (1):
Lju41A43T28

Protein translocation > mitochondrion > inner mitochondrion membrane TIM translocation system > phosphatase component Tim50 (2):
- Lj3A846G58
- Lj6C707T17

Protein translocation > mitochondrion > inner mitochondrion membrane TIM translocation system > component B14-7 (1):
- Lju124A30G9
